Mugineic acid biosynthesis

Organism: Brassica rapa
Source: Plant Reactome R-BRA-9025754

Inferred computationally, by protein orthology, from the curated rice pathway; names of forms and residue numbers follow that pathway's proteins.

Part of: Response to iron deficiency

Steps:

Reaction 1: Synthesis of nicotianamine
Inputs: AdoMet
Outputs: 5'-methylthioadenosine + nicotianamine
Location: cytosol
Catalyst: Homologues of NAS2, nicotianamine synthase activity (EC 2.5.1.43)
Where:
  AdoMet = S-adenosyl-L-methionine zwitterion
  5'-methylthioadenosine = 5'-S-methyl-5'-thioadenosine
  nicotianamine = (S,S,S)-nicotianamine
  Homologues of NAS2 = any of A03p002040.1_BraROA, A02p015200.1_BraROA, A06p006970.1_BraROA, A01p019220.1_BraROA

Participating genes (4): A01p019220.1_BraROA, A02p015200.1_BraROA, A03p002040.1_BraROA, A06p006970.1_BraROA